Organism: Zoysia pacifica
Source: PlantRegMap (part 1 of 2)

Genes with the motif in their promoter (1065):
Zpz_sc00001.1.g02920.1.sm.mk Zpz_sc01974.1.g00050.1.am.mk Zpz_sc00470.1.g00190.1.am.mk Zpz_sc00454.1.g00070.1.am.mk Zpz_sc00029.1.g00540.1.am.mk Zpz_sc02889.1.g00020.1.sm.mkhc Zpz_sc00441.1.g00120.1.sm.mk Zpz_sc01572.1.g00110.1.sm.mk Zpz_sc01879.1.g00190.1.sm.mkhc Zpz_sc01216.1.g00060.1.sm.mkhc Zpz_sc00522.1.g00300.1.sm.mkhc Zpz_sc02705.1.g00110.1.sm.mk Zpz_sc00795.1.g00060.1.am.mk Zpz_sc00385.1.g00240.1.sm.mkhc Zpz_sc02925.1.g00020.1.sm.mkhc Zpz_sc02510.1.g00010.1.am.mk Zpz_sc01023.1.g00090.1.am.mk Zpz_sc00948.1.g00150.1.am.mk Zpz_sc04307.1.g00020.1.am.mk Zpz_sc00098.1.g00060.1.am.mk Zpz_sc00003.1.g01540.1.sm.mkhc Zpz_sc00527.1.g00440.1.am.mk Zpz_sc00046.1.g00610.1.sm.mkhc Zpz_sc00627.1.g00330.1.sm.mk Zpz_sc01046.1.g00060.1.sm.mkhc
Zpz_sc03363.1.g00020.1.sm.mk Zpz_sc01871.1.g00050.1.sm.mkhc Zpz_sc00849.1.g00050.1.sm.mkhc Zpz_sc00124.1.g00760.1.sm.mkhc Zpz_sc01551.1.g00170.1.am.mk Zpz_sc00375.1.g00250.1.am.mk Zpz_sc06513.1.g00030.1.sm.mk Zpz_sc00048.1.g00200.1.sm.mk Zpz_sc00466.1.g00430.1.am.mkhc Zpz_sc02370.1.g00100.1.am.mk Zpz_sc02917.1.g00020.1.am.mk Zpz_sc00020.1.g01200.1.am.mk Zpz_sc00684.1.g00090.1.sm.mkhc Zpz_sc00515.1.g00100.1.sm.mk Zpz_sc03209.1.g00060.1.sm.mkhc Zpz_sc00174.1.g00500.1.am.mkhc Zpz_sc00143.1.g00460.1.sm.mk Zpz_sc01008.1.g00160.1.am.mk Zpz_sc01003.1.g00140.1.sm.mkhc Zpz_sc00495.1.g00050.1.sm.mkhc Zpz_sc00957.1.g00290.1.am.mk Zpz_sc00382.1.g00190.1.am.mk Zpz_sc00254.1.g00360.1.sm.mk Zpz_sc01382.1.g00070.1.sm.mk Zpz_sc00598.1.g00020.1.sm.mk
Zpz_sc02007.1.g00040.1.sm.mkhc Zpz_sc01076.1.g00090.1.sm.mk Zpz_sc00497.1.g00030.1.am.mk Zpz_sc01572.1.g00120.1.am.mk Zpz_sc00843.1.g00040.1.sm.mk Zpz_sc00823.1.g00220.1.sm.mk Zpz_sc00172.1.g00140.1.am.mk Zpz_sc04126.1.g00040.1.sm.mkhc Zpz_sc00632.1.g00090.1.sm.mk Zpz_sc00817.1.g00210.1.am.mk Zpz_sc03966.1.g00020.1.am.mkhc Zpz_sc00194.1.g00110.1.am.mk Zpz_sc03404.1.g00060.1.am.mk Zpz_sc00301.1.g00400.1.am.mk Zpz_sc01468.1.g00090.1.am.mk Zpz_sc01469.1.g00060.1.sm.mkhc Zpz_sc00121.1.g00550.1.es.mkhc Zpz_sc00445.1.g00210.1.sm.mk Zpz_sc00102.1.g00020.1.sm.mkhc Zpz_sc03601.1.g00070.1.sm.mkhc Zpz_sc00525.1.g00060.1.sm.mk Zpz_sc00986.1.g00150.1.sm.mk Zpz_sc00760.1.g00160.1.sm.mk Zpz_sc00996.1.g00100.1.am.mkhc Zpz_sc01329.1.g00130.1.sm.mk
Zpz_sc00535.1.g00440.1.am.mk Zpz_sc00514.1.g00100.1.sm.mk Zpz_sc02155.1.g00080.1.sm.mkhc Zpz_sc01432.1.g00010.1.sm.mk Zpz_sc05354.1.g00010.1.am.mk Zpz_sc03736.1.g00010.1.am.mk Zpz_sc01177.1.g00020.1.am.mk Zpz_sc01266.1.g00160.1.am.mk Zpz_sc00467.1.g00130.1.sm.mk Zpz_sc01970.1.g00070.1.sm.mk Zpz_sc00435.1.g00010.1.am.mk Zpz_sc03507.1.g00030.1.sm.mk Zpz_sc01499.1.g00130.1.am.mk Zpz_sc00314.1.g00400.1.es.mkhc Zpz_sc00681.1.g00050.1.am.mk Zpz_sc02836.1.g00010.1.am.mk Zpz_sc01511.1.g00010.1.am.mk Zpz_sc00879.1.g00140.1.sm.mkhc Zpz_sc00198.1.g00120.1.am.mkhc Zpz_sc05188.1.g00020.1.sm.mk Zpz_sc02149.1.g00030.1.am.mk Zpz_sc01723.1.g00180.1.sm.mkhc Zpz_sc00564.1.g00050.1.am.mk Zpz_sc01211.1.g00030.1.am.mk Zpz_sc00495.1.g00040.1.am.mk
Zpz_sc00997.1.g00010.1.am.mk Zpz_sc01218.1.g00030.1.am.mk Zpz_sc00764.1.g00050.1.sm.mk Zpz_sc01006.1.g00080.1.sm.mkhc Zpz_sc00865.1.g00160.1.am.mk Zpz_sc00712.1.g00220.1.sm.mkhc Zpz_sc02007.1.g00050.1.sm.mkhc Zpz_sc01779.1.g00130.1.sm.mk Zpz_sc00761.1.g00240.1.sm.mk Zpz_sc00143.1.g00470.1.am.mk Zpz_sc01107.1.g00100.1.sm.mk Zpz_sc00957.1.g00080.1.am.mkhc Zpz_sc01220.1.g00060.1.am.mk Zpz_sc01381.1.g00110.1.am.mk Zpz_sc02864.1.g00100.1.sm.mkhc Zpz_sc01134.1.g00260.1.am.mk Zpz_sc01594.1.g00060.1.am.mk Zpz_sc00134.1.g00610.1.sm.mkhc Zpz_sc00995.1.g00150.1.am.mk Zpz_sc02729.1.g00040.1.sm.mkhc Zpz_sc00080.1.g00450.1.sm.mk Zpz_sc04954.1.g00030.1.sm.mk Zpz_sc00764.1.g00270.1.sm.mk Zpz_sc00238.1.g00390.1.sm.mkhc Zpz_sc02426.1.g00040.1.sm.mkhc
Zpz_sc00199.1.g00050.1.sm.mk Zpz_sc05132.1.g00010.1.sm.mk Zpz_sc10118.1.g00020.1.am.mk Zpz_sc00057.1.g00420.1.sm.mkhc Zpz_sc01614.1.g00020.1.sm.mkhc Zpz_sc00003.1.g01590.1.am.mkhc Zpz_sc00085.1.g00060.1.sm.mk Zpz_sc00740.1.g00180.1.sm.mk Zpz_sc00033.1.g00080.1.am.mkhc Zpz_sc01210.1.g00070.1.sm.mk Zpz_sc00940.1.g00110.1.sm.mk Zpz_sc00586.1.g00110.1.sm.mkhc Zpz_sc01298.1.g00180.1.sm.mk Zpz_sc00181.1.g00130.1.am.mk Zpz_sc02212.1.g00010.1.am.mk Zpz_sc07866.1.g00020.1.am.mk Zpz_sc01167.1.g00140.1.am.mk Zpz_sc00626.1.g00070.1.am.mk Zpz_sc01829.1.g00090.1.am.mk Zpz_sc01684.1.g00030.1.sm.mkhc Zpz_sc02402.1.g00040.1.sm.mkhc Zpz_sc02240.1.g00140.1.am.mk Zpz_sc00698.1.g00100.1.sm.mk Zpz_sc03080.1.g00030.1.es.mkhc Zpz_sc01581.1.g00180.1.am.mkhc
Zpz_sc00304.1.g00420.1.sm.mkhc Zpz_sc00017.1.g00870.1.am.mk Zpz_sc01761.1.g00040.1.sm.mk Zpz_sc00747.1.g00040.1.am.mk Zpz_sc00657.1.g00390.1.am.mk Zpz_sc01953.1.g00030.1.sm.mkhc Zpz_sc02001.1.g00040.1.am.mkhc Zpz_sc00316.1.g00130.1.sm.mk Zpz_sc00013.1.g00360.1.am.mk Zpz_sc00498.1.g00060.1.am.mk Zpz_sc00279.1.g00480.1.sm.mkhc Zpz_sc01608.1.g00170.1.sm.mk Zpz_sc01808.1.g00140.1.am.mkhc Zpz_sc00564.1.g00060.1.am.mk Zpz_sc02118.1.g00180.1.am.mk Zpz_sc00083.1.g00220.1.am.mk Zpz_sc02446.1.g00110.1.am.mk Zpz_sc02615.1.g00050.1.am.mk Zpz_sc01230.1.g00200.1.sm.mk Zpz_sc00274.1.g00490.1.am.mk Zpz_sc01107.1.g00040.1.sm.mkhc Zpz_sc00293.1.g00020.1.am.mk Zpz_sc02815.1.g00050.1.am.mk Zpz_sc05508.1.g00010.1.sm.mkhc Zpz_sc00947.1.g00140.1.am.mk
Zpz_sc03702.1.g00010.1.sm.mk Zpz_sc01746.1.g00110.1.am.mkhc Zpz_sc00096.1.g00010.1.am.mk Zpz_sc00001.1.g03180.1.am.mk Zpz_sc00020.1.g00800.1.am.mk Zpz_sc04459.1.g00030.1.sm.mk Zpz_sc07022.1.g00010.1.am.mk Zpz_sc00108.1.g00430.1.sm.mkhc Zpz_sc00972.1.g00040.1.sm.mk Zpz_sc00855.1.g00040.1.am.mk Zpz_sc03865.1.g00060.1.am.mk Zpz_sc02059.1.g00050.1.am.mk Zpz_sc01163.1.g00180.1.am.mkhc Zpz_sc04872.1.g00020.1.am.mk Zpz_sc01210.1.g00080.1.sm.mk Zpz_sc00001.1.g00670.1.sm.mkhc Zpz_sc00127.1.g00280.1.sm.mkhc Zpz_sc00389.1.g00120.1.am.mkhc Zpz_sc00163.1.g00140.1.am.mkhc Zpz_sc05338.1.g00010.1.am.mk Zpz_sc01761.1.g00020.1.sm.mk Zpz_sc01104.1.g00050.1.am.mk Zpz_sc00849.1.g00170.1.sm.mk Zpz_sc03641.1.g00050.1.am.mk Zpz_sc00389.1.g00460.1.sm.mkhc
Zpz_sc03369.1.g00060.1.am.mk Zpz_sc00798.1.g00060.1.sm.mk Zpz_sc01118.1.g00180.1.sm.mk Zpz_sc01015.1.g00120.1.sm.mk Zpz_sc00373.1.g00240.1.sm.mkhc Zpz_sc00013.1.g00180.1.sm.mk Zpz_sc00580.1.g00090.1.es.mkhc Zpz_sc01581.1.g00160.1.sm.mkhc Zpz_sc01202.1.g00230.1.am.mkhc Zpz_sc00109.1.g00590.1.sm.mkhc Zpz_sc03960.1.g00020.1.sm.mkhc Zpz_sc01048.1.g00180.1.sm.mkhc Zpz_sc01955.1.g00100.1.am.mk Zpz_sc00001.1.g02940.1.sm.mkhc Zpz_sc00841.1.g00130.1.sm.mk Zpz_sc01046.1.g00070.1.am.mk Zpz_sc00514.1.g00290.1.am.mk Zpz_sc09784.1.g00010.1.am.mk Zpz_sc00004.1.g00950.1.sm.mkhc Zpz_sc00132.1.g00090.1.am.mk Zpz_sc02688.1.g00080.1.am.mk Zpz_sc01653.1.g00060.1.am.mk Zpz_sc00867.1.g00020.1.sm.mk Zpz_sc01002.1.g00020.1.sm.mk Zpz_sc06659.1.g00010.1.sm.mk
Zpz_sc01636.1.g00050.1.sm.mk Zpz_sc00514.1.g00030.1.am.mk Zpz_sc01975.1.g00050.1.sm.mk Zpz_sc00436.1.g00200.1.am.mk Zpz_sc00576.1.g00130.1.am.mkhc Zpz_sc01972.1.g00020.1.sm.mkhc Zpz_sc03329.1.g00030.1.am.mk Zpz_sc00174.1.g00350.1.am.mk Zpz_sc00565.1.g00390.1.sm.mkhc Zpz_sc00445.1.g00240.1.sm.mkhc Zpz_sc00379.1.g00270.1.am.mk Zpz_sc03049.1.g00070.1.sm.mk Zpz_sc01756.1.g00080.1.am.mk Zpz_sc02648.1.g00060.1.am.mk Zpz_sc01850.1.g00130.1.sm.mkhc Zpz_sc02173.1.g00090.1.am.mk Zpz_sc01074.1.g00230.1.am.mk Zpz_sc00001.1.g03120.1.am.mk Zpz_sc05349.1.g00020.1.am.mk Zpz_sc00481.1.g00110.1.am.mk Zpz_sc00611.1.g00030.1.am.mk Zpz_sc05442.1.g00010.1.am.mk Zpz_sc05210.1.g00040.1.am.mk Zpz_sc00759.1.g00110.1.sm.mk Zpz_sc04587.1.g00030.1.sm.mk
Zpz_sc03919.1.g00030.1.am.mk Zpz_sc00042.1.g00130.1.am.mk Zpz_sc00015.1.g00100.1.am.mkhc Zpz_sc02221.1.g00070.1.am.mk Zpz_sc03627.1.g00030.1.am.mkhc Zpz_sc00120.1.g00060.1.am.mk Zpz_sc00004.1.g00340.1.sm.mkhc Zpz_sc00045.1.g00190.1.am.mk Zpz_sc00312.1.g00220.1.sm.mk Zpz_sc11511.1.g00010.1.am.mk Zpz_sc00046.1.g00520.1.sm.mk Zpz_sc00119.1.g00560.1.am.mk Zpz_sc00855.1.g00060.1.am.mkhc Zpz_sc01405.1.g00060.1.am.mk Zpz_sc01381.1.g00130.1.am.mk Zpz_sc00393.1.g00240.1.sm.mk Zpz_sc02348.1.g00060.1.am.mk Zpz_sc02146.1.g00050.1.am.mkhc Zpz_sc01324.1.g00050.1.sm.mk Zpz_sc04074.1.g00040.1.sm.mk Zpz_sc00026.1.g00430.1.am.mk Zpz_sc00010.1.g00390.1.am.mk Zpz_sc00278.1.g00140.1.sm.mk Zpz_sc03890.1.g00010.1.am.mk Zpz_sc00097.1.g00380.1.sm.mkhc
Zpz_sc00759.1.g00120.1.sm.mkhc Zpz_sc03147.1.g00060.1.sm.mkhc Zpz_sc02109.1.g00100.1.am.mk Zpz_sc00434.1.g00360.1.sm.mk Zpz_sc00020.1.g00720.1.sm.mkhc Zpz_sc03130.1.g00100.1.sm.mkhc Zpz_sc00567.1.g00050.1.am.mkhc Zpz_sc00585.1.g00050.1.am.mk Zpz_sc03360.1.g00020.1.sm.mk Zpz_sc00316.1.g00250.1.am.mk Zpz_sc01979.1.g00030.1.am.mk Zpz_sc03231.1.g00020.1.sm.mk Zpz_sc03305.1.g00060.1.am.mk Zpz_sc00461.1.g00140.1.sm.mk Zpz_sc00254.1.g00250.1.sm.mk Zpz_sc00021.1.g00620.1.am.mk Zpz_sc00309.1.g00190.1.am.mk Zpz_sc00257.1.g00020.1.am.mk Zpz_sc02600.1.g00020.1.am.mk Zpz_sc04956.1.g00050.1.am.mk Zpz_sc00916.1.g00120.1.am.mkhc Zpz_sc00194.1.g00240.1.am.mk Zpz_sc01288.1.g00020.1.am.mk Zpz_sc00264.1.g00020.1.am.mk Zpz_sc00379.1.g00260.1.am.mk
Zpz_sc00095.1.g00070.1.am.mk Zpz_sc00127.1.g00220.1.am.mk Zpz_sc02285.1.g00030.1.sm.mkhc Zpz_sc01202.1.g00220.1.am.mk Zpz_sc00448.1.g00110.1.am.mk Zpz_sc00001.1.g01430.1.am.mk Zpz_sc00040.1.g00190.1.es.mkhc Zpz_sc00148.1.g00680.1.sm.mk Zpz_sc01891.1.g00110.1.am.mk Zpz_sc02274.1.g00040.1.am.mk Zpz_sc02884.1.g00010.1.am.mk Zpz_sc03983.1.g00020.1.sm.mk Zpz_sc01558.1.g00050.1.am.mk Zpz_sc00298.1.g00440.1.am.mk Zpz_sc03049.1.g00030.1.sm.mk Zpz_sc01028.1.g00030.1.sm.mk Zpz_sc00014.1.g00040.1.es.mkhc Zpz_sc00423.1.g00210.1.sm.mk Zpz_sc03467.1.g00020.1.sm.mkhc Zpz_sc00277.1.g00010.1.am.mk Zpz_sc00345.1.g00150.1.sm.mk Zpz_sc01138.1.g00090.1.am.mk Zpz_sc02514.1.g00030.1.am.mk Zpz_sc02988.1.g00010.1.am.mk Zpz_sc00549.1.g00020.1.am.mk
Zpz_sc00585.1.g00290.1.am.mk Zpz_sc00654.1.g00040.1.sm.mk Zpz_sc01856.1.g00070.1.am.mk Zpz_sc03043.1.g00020.1.am.mk Zpz_sc01328.1.g00060.1.sm.mk Zpz_sc04642.1.g00010.1.am.mk Zpz_sc00385.1.g00450.1.sm.mk Zpz_sc00151.1.g00320.1.am.mk Zpz_sc05081.1.g00020.1.sm.mk Zpz_sc00472.1.g00200.1.sm.mkhc Zpz_sc02874.1.g00070.1.sm.mkhc Zpz_sc00539.1.g00080.1.am.mk Zpz_sc00340.1.g00130.1.sm.mkhc Zpz_sc00014.1.g00370.1.am.mk Zpz_sc01074.1.g00110.1.am.mk Zpz_sc00007.1.g00540.1.sm.mkhc Zpz_sc02680.1.g00020.1.am.mk Zpz_sc00239.1.g00390.1.am.mk Zpz_sc03332.1.g00020.1.sm.mk Zpz_sc04587.1.g00040.1.am.mk Zpz_sc06159.1.g00010.1.sm.mkhc Zpz_sc01405.1.g00080.1.sm.mk Zpz_sc00005.1.g00020.1.am.mk Zpz_sc00062.1.g00760.1.am.mk Zpz_sc00765.1.g00100.1.am.mk
Zpz_sc00395.1.g00450.1.sm.mk Zpz_sc00263.1.g00280.1.am.mkhc Zpz_sc01307.1.g00140.1.am.mk Zpz_sc02859.1.g00030.1.am.mk Zpz_sc02027.1.g00070.1.am.mk Zpz_sc01747.1.g00020.1.am.mk Zpz_sc03837.1.g00070.1.sm.mk Zpz_sc00177.1.g00180.1.sm.mkhc Zpz_sc00235.1.g00130.1.am.mk Zpz_sc00314.1.g00320.1.sm.mkhc Zpz_sc04986.1.g00030.1.am.mkhc Zpz_sc00399.1.g00280.1.am.mk Zpz_sc07609.1.g00010.1.am.mk Zpz_sc00210.1.g00540.1.am.mkhc Zpz_sc00995.1.g00130.1.am.mk Zpz_sc03412.1.g00030.1.am.mk Zpz_sc00118.1.g00100.1.sm.mk Zpz_sc03390.1.g00010.1.am.mk Zpz_sc03323.1.g00040.1.sm.mk Zpz_sc03810.1.g00030.1.sm.mk Zpz_sc00346.1.g00410.1.sm.mk Zpz_sc00977.1.g00070.1.sm.mkhc Zpz_sc00016.1.g01190.1.am.mk Zpz_sc01553.1.g00060.1.sm.mk Zpz_sc01987.1.g00020.1.sm.mkhc
Zpz_sc00108.1.g00460.1.am.mk Zpz_sc00434.1.g00350.1.am.mk Zpz_sc00014.1.g00380.1.sm.mk Zpz_sc03738.1.g00070.1.am.mk Zpz_sc04425.1.g00040.1.sm.mk Zpz_sc02733.1.g00040.1.sm.mk Zpz_sc01466.1.g00050.1.sm.mk Zpz_sc04907.1.g00020.1.am.mk Zpz_sc02109.1.g00110.1.am.mk Zpz_sc00031.1.g00400.1.sm.mkhc Zpz_sc00646.1.g00180.1.sm.mkhc Zpz_sc00095.1.g00630.1.sm.mk Zpz_sc00521.1.g00190.1.am.mk Zpz_sc00621.1.g00190.1.sm.mkhc Zpz_sc01680.1.g00080.1.am.mk Zpz_sc04259.1.g00030.1.am.mk Zpz_sc09677.1.g00010.1.am.mk Zpz_sc00322.1.g00540.1.am.mk Zpz_sc00583.1.g00030.1.sm.mk Zpz_sc03662.1.g00080.1.am.mk Zpz_sc03642.1.g00040.1.sm.mkhc Zpz_sc05272.1.g00010.1.am.mk Zpz_sc02440.1.g00040.1.am.mk Zpz_sc01963.1.g00170.1.sm.mk Zpz_sc07284.1.g00010.1.am.mk
Zpz_sc01238.1.g00110.1.sm.mk Zpz_sc01642.1.g00130.1.sm.mk Zpz_sc00007.1.g00230.1.am.mk Zpz_sc01493.1.g00060.1.sm.mk Zpz_sc02705.1.g00100.1.am.mk Zpz_sc01205.1.g00130.1.sm.mk Zpz_sc00017.1.g00450.1.sm.mk Zpz_sc00286.1.g00070.1.am.mk Zpz_sc00253.1.g00070.1.sm.mk Zpz_sc01539.1.g00180.1.sm.mkhc Zpz_sc02127.1.g00140.1.sm.mk Zpz_sc00279.1.g00470.1.am.mk Zpz_sc00546.1.g00070.1.am.mk Zpz_sc00530.1.g00150.1.sm.mkhc Zpz_sc00776.1.g00050.1.am.mk Zpz_sc01591.1.g00050.1.sm.mkhc Zpz_sc01357.1.g00160.1.am.mk Zpz_sc04258.1.g00020.1.sm.mk Zpz_sc00050.1.g00500.1.am.mk Zpz_sc01462.1.g00030.1.sm.mk Zpz_sc00348.1.g00150.1.am.mk Zpz_sc01085.1.g00090.1.sm.mkhc Zpz_sc03901.1.g00020.1.sm.mk Zpz_sc01968.1.g00060.1.am.mkhc Zpz_sc00095.1.g00110.1.am.mk
Zpz_sc00812.1.g00080.1.am.mk Zpz_sc01664.1.g00060.1.es.mkhc Zpz_sc01178.1.g00080.1.am.mk Zpz_sc02475.1.g00030.1.sm.mk Zpz_sc01189.1.g00050.1.am.mk Zpz_sc00043.1.g00580.1.am.mkhc Zpz_sc00050.1.g00400.1.sm.mkhc Zpz_sc02363.1.g00090.1.am.mk Zpz_sc01829.1.g00100.1.sm.mk Zpz_sc00197.1.g00290.1.am.mk Zpz_sc03841.1.g00040.1.sm.mk Zpz_sc00151.1.g00110.1.am.mk Zpz_sc02285.1.g00160.1.am.mk Zpz_sc02368.1.g00080.1.am.mk Zpz_sc02602.1.g00010.1.am.mk Zpz_sc02098.1.g00100.1.am.mk Zpz_sc02108.1.g00050.1.am.mkhc Zpz_sc01992.1.g00010.1.sm.mkhc Zpz_sc03600.1.g00010.1.am.mk Zpz_sc00041.1.g00380.1.am.mkhc Zpz_sc01815.1.g00100.1.sm.mkhc Zpz_sc00810.1.g00110.1.sm.mk Zpz_sc01256.1.g00200.1.sm.mk Zpz_sc00998.1.g00090.1.sm.mkhc Zpz_sc01507.1.g00120.1.sm.mkhc
Zpz_sc00707.1.g00160.1.am.mk Zpz_sc02080.1.g00080.1.sm.mk Zpz_sc01799.1.g00020.1.am.mk Zpz_sc01020.1.g00060.1.sm.mkhc Zpz_sc06524.1.g00020.1.sm.mk Zpz_sc00633.1.g00050.1.am.mk Zpz_sc02539.1.g00100.1.am.mk Zpz_sc02722.1.g00060.1.sm.mk Zpz_sc00810.1.g00120.1.am.mk Zpz_sc00454.1.g00060.1.sm.mk Zpz_sc00665.1.g00280.1.sm.mkhc Zpz_sc00563.1.g00160.1.am.mk Zpz_sc01948.1.g00140.1.am.mk Zpz_sc01537.1.g00070.1.am.mk Zpz_sc05062.1.g00010.1.am.mk Zpz_sc01560.1.g00090.1.sm.mk Zpz_sc00107.1.g00070.1.am.mk Zpz_sc00563.1.g00150.1.am.mk Zpz_sc00234.1.g00280.1.sm.mk Zpz_sc01733.1.g00110.1.sm.mk Zpz_sc00266.1.g00420.1.sm.mk Zpz_sc01778.1.g00050.1.am.mk Zpz_sc00138.1.g00020.1.am.mk Zpz_sc00077.1.g00120.1.sm.mkhc Zpz_sc00128.1.g00060.1.am.mk
Zpz_sc01470.1.g00030.1.sm.mk Zpz_sc00200.1.g00250.1.sm.mk Zpz_sc01747.1.g00010.1.am.mk Zpz_sc00796.1.g00070.1.sm.mkhc Zpz_sc01317.1.g00130.1.sm.mkhc Zpz_sc00460.1.g00190.1.am.mk Zpz_sc02485.1.g00030.1.am.mk Zpz_sc00360.1.g00030.1.am.mk Zpz_sc01074.1.g00050.1.sm.mk Zpz_sc01789.1.g00090.1.sm.mkhc Zpz_sc00465.1.g00070.1.sm.mk Zpz_sc00284.1.g00140.1.am.mk Zpz_sc05736.1.g00010.1.am.mk Zpz_sc00168.1.g00400.1.sm.mkhc Zpz_sc03538.1.g00010.1.sm.mkhc Zpz_sc00625.1.g00060.1.am.mk Zpz_sc03703.1.g00040.1.am.mk Zpz_sc00833.1.g00070.1.am.mk Zpz_sc01764.1.g00070.1.am.mk Zpz_sc00907.1.g00250.1.sm.mkhc Zpz_sc00106.1.g00250.1.sm.mk Zpz_sc06679.1.g00010.1.am.mk Zpz_sc04652.1.g00010.1.sm.mkhc Zpz_sc03342.1.g00010.1.sm.mk Zpz_sc01445.1.g00050.1.am.mk
Zpz_sc00338.1.g00300.1.sm.mk Zpz_sc00012.1.g00840.1.sm.mkhc Zpz_sc02222.1.g00020.1.sm.mk Zpz_sc02542.1.g00050.1.am.mk Zpz_sc00362.1.g00240.1.sm.mkhc Zpz_sc00139.1.g00060.1.am.mk Zpz_sc00157.1.g00550.1.am.mk Zpz_sc04510.1.g00040.1.sm.mkhc Zpz_sc01977.1.g00060.1.sm.mkhc Zpz_sc01588.1.g00050.1.sm.mk Zpz_sc07821.1.g00010.1.am.mk Zpz_sc02285.1.g00140.1.sm.mkhc Zpz_sc03798.1.g00030.1.sm.mkhc Zpz_sc02318.1.g00010.1.am.mk Zpz_sc00937.1.g00050.1.sm.mk Zpz_sc02013.1.g00110.1.sm.mkhc Zpz_sc05246.1.g00010.1.sm.mk Zpz_sc00887.1.g00200.1.sm.mkhc Zpz_sc00314.1.g00190.1.sm.mk Zpz_sc00099.1.g00190.1.am.mk Zpz_sc03491.1.g00020.1.sm.mk Zpz_sc00110.1.g00500.1.sm.mkhc Zpz_sc02131.1.g00050.1.am.mk Zpz_sc00150.1.g00430.1.am.mk Zpz_sc00002.1.g00220.1.sm.mk
Zpz_sc00373.1.g00260.1.sm.mk Zpz_sc01627.1.g00130.1.sm.mk Zpz_sc01722.1.g00060.1.sm.mk Zpz_sc03257.1.g00030.1.am.mk Zpz_sc01266.1.g00020.1.am.mk Zpz_sc01270.1.g00070.1.sm.mk Zpz_sc00631.1.g00290.1.am.mk Zpz_sc00269.1.g00320.1.am.mk Zpz_sc01463.1.g00120.1.am.mk Zpz_sc01686.1.g00010.1.sm.mkhc Zpz_sc01437.1.g00120.1.sm.mk Zpz_sc02815.1.g00060.1.am.mk Zpz_sc00033.1.g00240.1.sm.mk Zpz_sc01676.1.g00130.1.am.mkhc Zpz_sc03399.1.g00010.1.sm.mkhc Zpz_sc01443.1.g00050.1.sm.mkhc Zpz_sc01611.1.g00010.1.sm.mkhc Zpz_sc01074.1.g00220.1.sm.mk Zpz_sc01276.1.g00020.1.am.mk Zpz_sc01815.1.g00110.1.sm.mkhc Zpz_sc00021.1.g00460.1.sm.mk Zpz_sc03627.1.g00020.1.sm.mkhc Zpz_sc00220.1.g00260.1.sm.mk Zpz_sc01426.1.g00050.1.am.mkhc Zpz_sc00388.1.g00200.1.sm.mkhc

Regulon: Zpz_sc03271.1.g00020.1.am.mk targets
